Pathway: Nucleotide excision repair - Sediminibacterium planctonicum
KEGG pathway sedt03420
Organism: Sediminibacterium planctonicum (Prokaryotes > Bacteria > Bacteroidota > Sediminibacterium)
Projected from a reference pathway through KEGG orthologs, so not all of it need apply to this organism.
Class: Genetic Information Processing > Replication and repair

[Genes]
  mfd (TEGAF0_14420): transcription-repair-coupling factor [K03723; EC 5.6.2.4]
  uvrA1 (TEGAF0_13890): UvrABC system protein A [K03701]
  uvrA2 (TEGAF0_00240): UvrABC system protein A [K03701]
  uvrB (TEGAF0_20510): UvrABC system protein B [K03702]
  uvrC (TEGAF0_23040): UvrABC system protein C [K03703]
  uvrD (TEGAF0_20790): DNA helicase [K03657; EC 5.6.2.4]
  polA (TEGAF0_20300): DNA polymerase I [K02335; EC 2.7.7.7]
  ligA (TEGAF0_22300): DNA ligase [K01972; EC 6.5.1.2]
